Organism: Shigella flexneri. Proteins placed by automatic annotation (unreviewed entries).

Sub-pathway: acetyl-CoA from acetate
Step 1 of 2: acetate kinase (EC 2.7.2.1). Genes: ackA (SF2372, A0A0H2V0T8)
  acetate + ATP = acetyl phosphate + ADP [RHEA:11352]

Pathway: acetyl-CoA biosynthesis (metabolic intermediate biosynthesis) in Shigella flexneri.
